L-leucine degradation in Rhinocladiella mackenziei CBS 650.93

Class: Amino-acid degradation. Proteins placed by automatic annotation (unreviewed entries).

Sub-pathway: (S)-3-hydroxy-3-methylglutaryl-CoA from 3-isovaleryl-CoA
Step 2 of 3: methylcrotonoyl-CoA carboxylase (EC 6.4.1.4). Genes: Z518_05237 (A0A0D2IEY1), Z518_00546 (A0A0D2J1A7)
  3-methylbut-2-enoyl-CoA + hydrogencarbonate + ATP = 3-methyl-(2E)-glutaconyl-CoA + ADP + phosphate + H(+) [RHEA:13589]
